Fatty acid biosynthesis in Apibacter mensalis

Class: Lipid metabolism. Proteins placed by automatic annotation (unreviewed entries).

Member: 3-oxoacyl-[acyl-carrier-protein] reductase (EC 1.1.1.100). Genes: Ga0061079_104141 (A0A0X3ANU2)
  a (3R)-hydroxyacyl-[ACP] + NADP(+) = a 3-oxoacyl-[ACP] + NADPH + H(+) [RHEA:17397]
Member: beta-ketoacyl-[acyl-carrier-protein] synthase I (EC 2.3.1.41); beta-ketoacyl-[acyl-carrier-protein] synthase II (EC 2.3.1.179). Genes: Ga0061079_10372 (A0A0X3AN41)
  a fatty acyl-[ACP] + malonyl-[ACP] + H(+) = a 3-oxoacyl-[ACP] + holo-[ACP] + CO2 [RHEA:22836]
  (9Z)-hexadecenoyl-[ACP] + malonyl-[ACP] + H(+) = 3-oxo-(11Z)-octadecenoyl-[ACP] + holo-[ACP] + CO2 [RHEA:55040]
Other members. Genes: acpP (Ga0061079_10373, A0A0X3ANF2), Ga0061079_10820 (A0A0X3AQ46)
